One subsystem of EMBL GEMs Fimbriimonas ginsengisoli Gsoil 348, a genome-scale metabolic model of Fimbriimonas ginsengisoli Gsoil 348: 3 reactions and 3 genes.
The model file names no subsystems; reactions are grouped by the subsystem or pathway that their identifiers have in BiGG, VMH, KEGG or MetaCyc, so a group may be only a fragment of its pathway.

- L-Homoserine + NAD+ <-> L-Aspartate 4-semialdehyde + H+ + NADH in the cytosol. HSDx (EC 1.1.1.3), encoded by WP_025227956.1.
- L-Allo-threonine -> Acetaldehyde + Glycine in the cytosol. L-allo-Threonine Aldolase (EC 4.1.2.5), encoded by WP_025228843.1 or WP_025229058.1.
- L-Threonine -> Acetaldehyde + Glycine in the cytosol. Threonine aldolase (EC 4.1.2.5), encoded by WP_025228843.1 or WP_025229058.1.

Genes: WP_025227956.1, WP_025228843.1, WP_025229058.1

Subsystem: Glycine, serine, alanine, and threonine metabolism